EMBL GEMs Nitrolancea hollandica Lb: Reactions with no subsystem
Organism: Nitrolancea hollandica Lb
21 reactions and 13 genes.

1. L-alanine dehydrogenase, EC 1.4.1.1
   H+ + NADH + Ammonium + Pyruvate → L-Alanine + H2O + NAD+  (cytosol)
   Genes: WP_040666944.1

2. Biomass reaction
   0.000215957 10-Formyltetrahydrofolate + 0.497466 L-Alanine + 0.000215957 S-Adenosyl-L-methionine + 0.286451 L-Arginine + 0.233442 L-Asparagine + 0.233442 L-Aspartate + 52.4155 ATP + 0.00504062 Calcium + 0.00504062 Chloride + 0.000557809 CoA + 9.68419e-05 Co2+ + 0.129292 CTP + 0.000686609 Cu2+ + 0.0886878 L-Cysteine + 0.0253397 DATP + 0.0261638 DCTP + 0.0261638 DGTP + 0.0253397 DTTP + 0.000215957 FAD + 0.00650293 Fe2+ + 0.00756142 Fe3+ + 0.254849 L-Glutamine + 0.254849 L-Glutamate + 0.59329 Glycine + 0.208303 GTP + 47.0666 H2O + 0.0917461 L-Histidine + 0.281354 L-Isoleucine + 0.189029 Potassium + 0.436303 L-Leucine + 0.332324 L-Lysine + 0.148832 L-Methionine + 0.00840103 Magnesium + 0.000215957 5,10-Methylenetetrahydrofolate + 0.000669178 Mn2+ + 9.68419e-05 Menaquinol 8 + 0.00177318 NAD+ + 0.000432883 NADP+ + 0.179414 L-Phenylalanine + 0.214074 L-Proline + 0.000215957 Pyridoxal 5'-phosphate + 0.000215957 Riboflavin + 0.208977 L-Serine + 0.004201 Sulfate + 0.000215957 5,6,7,8-Tetrahydrofolate + 0.000215957 Thiamine diphosphate + 0.245675 L-Threonine + 0.0550478 L-Tryptophan + 0.133541 L-Tyrosine + 0.0968419 Undecaprenyl-diphospho-N-acetylmuramoyl-(N-acetylglucosamine)-L-ala-D-glu-meso-2,6-diaminopimeloyl-D-ala-D-ala + 0.139553 UTP + 0.409798 L-Valine + 0.000330231 Zinc → 52.2462 ADP + 52.2462 H+ + 52.242 Phosphate + 0.749462 Diphosphate  (cytosol)

3. Acetaldehyde:ferredoxin oxidoreductase
   Acetaldehyde + H2O + Ferredoxin (oxidized form 4:2) → Acetate + 3 H+ + Ferredoxin (reduced form 4:2)  (cytosol)
   Genes: WP_083856653.1

4. Arsenate reductase (thioredoxin), EC 1.20.4.4
   Arsenate + Reduced thioredoxin → Arsenite + H2O + Oxidized thioredoxin  (cytosol)
   Genes: WP_008479675.1

5. CYSS2, EC 2.5.1.47
   O-Acetyl-L-serine + Thiosulfate → Acetate + S-Sulfo-L-cysteine  (cytosol)
   Genes: WP_008481955.1

6. SCYSSL
   2 Reduced glutathione + S-Sulfo-L-cysteine ⇌ L-Cysteine + Oxidized glutathione + H+ + Sulfite  (cytosol)

7. Cysteine lyase (nadph)
   L-Cysteine + H+ + NADPH → L-Alanine + Hydrogen sulfide + NADP+  (cytosol)
   Genes: WP_008474411.1

8. Cysteine transaminase irreversible, EC 2.6.1.3
   L-Glutamate + Mercaptopyruvate → 2-Oxoglutarate + L-Cysteine  (cytosol)
   Genes: WP_008474642.1

9. Cystathionine b synthase
   L-Homocysteine + L-Serine → H2O + L Cystathionine  (cytosol)

10. Cystathionine g lyase
   H2O + L Cystathionine → 2-Oxobutanoate + L-Cysteine + Ammonium  (cytosol)
   Genes: WP_008474410.1

11. Glutaredoxin reductase, EC 1.8.4.2
   Glutaredoxin (oxidized) + 2 Reduced glutathione → Glutaredoxin (reduced) + Oxidized glutathione  (cytosol)
   Genes: WP_008475752.1

12. 3 hydroxyacyl CoA dehydrogenase  acetoacetyl CoA
   Acetoacetyl-CoA + H+ + NADH ⇌ NAD+ + S 3 Hydroxybutyryl CoA  (cytosol)

13. 3 hydroxyacyl CoA dehydratase  3 hydroxybutanoyl CoA
   S 3 Hydroxybutyryl CoA ⇌ Crotonoyl-CoA + H2O  (cytosol)
   Genes: WP_008478853.1

14. 2-hydroxyhepta-2,4-diene-1,7-dioate isomerase
   2-Hydroxyhepta-2-4-dienedioate ⇌ 2-Oxohept-3-ene-1,7-dioate  (cytosol)

15. IMP cyclohydrolase, EC 3.5.4.10
   5-Formamido-1-(5-phospho-D-ribosyl)imidazole-4-carboxamide → H2O + IMP  (cytosol)
   Genes: WP_008474440.1

16. Acetohydroxy acid isomeroreductase, EC 1.1.1.86
   (S)-2-Acetolactate + H+ + NADPH → (R)-2,3-Dihydroxy-3-methylbutanoate + NADP+  (cytosol)
   Genes: WP_008474868.1

17. 3-ketoacyl-CoA thiolase, EC 2.3.1.9
   3-Oxodecanoyl-CoA + CoA → Acetyl-CoA + Octanoyl-CoA (n-C8:0CoA)  (cytosol)

18. Hydroxymethylglutaryl CoA synthase (ir), EC 2.3.3.10
   Acetoacetyl-CoA + Acetyl-CoA + H2O → CoA + H+ + Hydroxymethylglutaryl CoA  (cytosol)

19. 3-ketoacyl-CoA thiolase, EC 2.3.1.9
   3-Oxohexadecanoyl-CoA + CoA → Acetyl-CoA + Tetradecanoyl-CoA (n-C14:0CoA)  (cytosol)

20. Phosphoglycerate kinase
   3-Phospho-D-glyceroyl phosphate + ADP ⇌ 3-Phospho-D-glycerate + ATP  (cytosol)
   Genes: WP_008475803.1

21. Phosphoglycerate mutase, EC 5.4.2.12
   3-Phospho-D-glycerate ⇌ D-Glycerate 2-phosphate  (cytosol)
   Genes: WP_008474480.1

Genes: WP_040666944.1, WP_083856653.1, WP_008479675.1, WP_008474411.1, WP_008481955.1, WP_008474642.1, WP_008474410.1, WP_008478853.1, WP_008475752.1, WP_008474440.1, WP_008474868.1, WP_008475803.1, WP_008474480.1